One subsystem of EMBL GEMs Erwinia mallotivora BT MARDI, a genome-scale metabolic model of Erwinia mallotivora BT MARDI: 46 reactions and 52 genes.
The model file names no subsystems; reactions are grouped by the subsystem or pathway that their identifiers have in BiGG, VMH, KEGG or MetaCyc, so a group may be only a fragment of its pathway.

reaction | equation | compartment | EC | gene rule | PMID
Acetylornithine deacetylase | N2-Acetyl-L-ornithine + H2O → Acetate + Ornithine | cytosol | 3.5.1.16 | WP_034934978.1 or WP_034935287.1 | -
Ornithine carbamoyltransferase | Carbamoyl phosphate + Ornithine ⇌ L-Citrulline + H+ + Phosphate | cytosol | 2.1.3.3 | WP_034934325.1 or argF [WP_034936813_1] or argF [WP_034936823_1] | -
Argininosuccinate synthase | L-Aspartate + ATP + L-Citrulline → AMP + N(omega)-(L-Arginino)succinate + H+ + Diphosphate | cytosol | 6.3.4.5 | OCH36_RS18125 [WP_034935294_1] or WP_034935298.1 | -
Argininosuccinate lyase | N(omega)-(L-Arginino)succinate ⇌ L-Arginine + Fumarate | cytosol | 4.3.2.1 | WP_034935298.1 | -
Arginine decarboxylase | L-Arginine + H+ → Agmatine + CO2 | cytosol | 4.1.1.19 | WP_034940104.1 | -
Agmatinase | Agmatine + H2O → Putrescine + Urea | cytosol | 3.5.3.11 | WP_034935856.1 or WP_034940102.1 | -
Putrescine Transaminase | 2-Oxoglutarate + Putrescine → 4-Aminobutanal + L-Glutamate | cytosol | 2.6.1.82 | - | -
Aminobutyraldehyde dehydrogenase | 4-Aminobutanal + H2O + Nicotinamide adenine dinucleotide → 4-Aminobutanoate + 2 H+ + Nicotinamide adenine dinucleotide - reduced | cytosol | 1.2.1.3 | WP_034939246.1 | -
4-aminobutyrate transaminase | 4-Aminobutanoate + 2-Oxoglutarate → L-Glutamate + Succinic semialdehyde | cytosol | 2.6.1.19 | WP_034938132.1 or gabT [WP_034939270_1] | -
N-acetylglutamate synthase | Acetyl-CoA + L-Glutamate → N-Acetyl-L-glutamate + Coenzyme A + H+ | cytosol | 2.3.1.1 | argA [WP_034938543_1] | -
Acetylglutamate kinase | N-Acetyl-L-glutamate + ATP → N-Acetyl-L-glutamyl 5-phosphate + ADP | cytosol | 2.7.2.8 | argB [WP_034935291_1] | -
N-acetyl-g-glutamyl-phosphate reductase | N-Acetyl-L-glutamate 5-semialdehyde + Nicotinamide adenine dinucleotide phosphate + Phosphate ⇌ N-Acetyl-L-glutamyl 5-phosphate + H+ + Nicotinamide adenine dinucleotide phosphate - reduced | cytosol | 1.2.1.38 | WP_034935289.1 | -
Acetylornithine transaminase | N2-Acetyl-L-ornithine + 2-Oxoglutarate ⇌ N-Acetyl-L-glutamate 5-semialdehyde + L-Glutamate | cytosol | 2.6.1.11 | WP_034934868.1 or WP_034940436.1 | -
N-acetylornithine deacetylase | N-Acetyl-L-glutamate 5-semialdehyde + H2O → Acetate + L-Glutamate 5-semialdehyde | cytosol | - | WP_034934978.1 or WP_034935287.1 | -
L-glutamate 5-semialdehyde dehydratase (spontaneous) | L-Glutamate 5-semialdehyde → 1-Pyrroline-5-carboxylate + H+ + H2O | cytosol | - | none (spontaneous) | -
1-pyrroline-5-carboxylate dehydrogenase | 1-Pyrroline-5-carboxylate + 2 H2O + Nicotinamide adenine dinucleotide → L-Glutamate + H+ + Nicotinamide adenine dinucleotide - reduced | cytosol | 1.5.1.12 | WP_034935645.1 | -
Glutamate 5-kinase | ATP + L-Glutamate → ADP + L-Glutamate 5-phosphate | cytosol | 2.7.2.11 | proB [WP_034933803_1] | -
Glutamate-5-semialdehyde dehydrogenase | L-Glutamate 5-phosphate + H+ + Nicotinamide adenine dinucleotide phosphate - reduced → L-Glutamate 5-semialdehyde + Nicotinamide adenine dinucleotide phosphate + Phosphate | cytosol | 1.2.1.41 | WP_034933965.1 or WP_071995062.1 | -
2-keto-4-methylthiobutyrate transamination | L-Glutamate + 2-keto-4-methylthiobutyrate → 2-Oxoglutarate + L-Methionine | cytosol | 2.6.1.5, 2.6.1.57 | WP_034934994.1 or gsiC [WP_034941307_1] | -
Succinylornithine transaminase | 2-Oxoglutarate + N2-Succinyl-L-ornithine → L-Glutamate + N2-Succinyl-L-glutamate 5-semialdehyde | cytosol | 2.6.1.81 | WP_034934868.1 or WP_034940436.1 or WP_034940444.1 | -
Succinylglutamic semialdehyde dehydrogenase | H2O + Nicotinamide adenine dinucleotide + N2-Succinyl-L-glutamate 5-semialdehyde → 2 H+ + Nicotinamide adenine dinucleotide - reduced + N2-Succinyl-L-glutamate | cytosol | 1.2.1.71 | WP_034940441.1 | -
Succinylglutamate desuccinylase | H2O + N2-Succinyl-L-glutamate → L-Glutamate + Succinate | cytosol | 3.5.1.96 | WP_034940445.1 | -
Pyrroline-5-carboxylate reductase | 1-Pyrroline-5-carboxylate + 2 H+ + Nicotinamide adenine dinucleotide phosphate - reduced → Nicotinamide adenine dinucleotide phosphate + L-Proline | cytosol | 1.5.1.2 | WP_034933631.1 | -
Proline dehydrogenase | Flavin adenine dinucleotide oxidized + L-Proline → 1-Pyrroline-5-carboxylate + Flavin adenine dinucleotide reduced + H+ | cytosol | 1.5.99.8 | WP_034935645.1 | -
Succinate-semialdehyde dehydrogenase (NAD) | H2O + Nicotinamide adenine dinucleotide + Succinic semialdehyde → 2 H+ + Nicotinamide adenine dinucleotide - reduced + Succinate | cytosol | 1.2.1.24 | WP_034935959.1 or WP_034936673.1 or WP_034941061.1 | -
Succinate-semialdehyde dehydrogenase (NADP) | H2O + Nicotinamide adenine dinucleotide phosphate + Succinic semialdehyde → 2 H+ + Nicotinamide adenine dinucleotide phosphate - reduced + Succinate | cytosol | 1.2.1.79 | WP_034935959.1 or WP_034936673.1 or OCH36_RS03990 [WP_034939243_1] or WP_034941061.1 | -
Spermidine synthase | S-Adenosylmethioninamine + Putrescine → 5-Methylthioadenosine + H+ + Spermidine | cytosol | 2.5.1.16 | WP_034937210.1 | -
Methylthioadenosine nucleosidase | 5-Methylthioadenosine + H2O → 5-Methylthio-D-ribose + Adenine | cytosol | 3.2.2.9 | mtnN [WP_034937269_1] | -
5-methylthioribose kinase | 5-Methylthio-D-ribose + ATP → ADP + H+ + 5-Methylthio-5-deoxy-D-ribose 1-phosphate | cytosol | 2.7.1.100 | WP_034933851.1 or WP_034939904.1 | -
5-methylthioribose-1-phosphate isomerase | 5-Methylthio-5-deoxy-D-ribose 1-phosphate ⇌ 5-Methylthio-5-deoxy-D-ribulose 1-phosphate | cytosol | 5.3.1.23 | WP_034933854.1 | -
5-Methylthio-5-deoxy-D-ribulose 1-phosphate dehydratase | 5-Methylthio-5-deoxy-D-ribulose 1-phosphate → H2O + 2,3-diketo-5-methylthio-1-phosphopentane | cytosol | 4.2.1.109 | WP_034933972.1 | -
2 3 diketo 5 methylthio 1 phosphopentane degradation reaction | 3 H2O + 2,3-diketo-5-methylthio-1-phosphopentane → Formate + 6 H+ + Phosphate + 2-keto-4-methylthiobutyrate | cytosol | - | - | -
Glutathionylspermidine synthetase | ATP + Reduced glutathione + Spermidine → ADP + Glutathionylspermidine + H+ + Phosphate | cytosol | 6.3.1.8, 6.3.1.9 | WP_034936929.1 | -
Glutathionylspermidine amidase | Glutathionylspermidine + H2O → Reduced glutathione + Spermidine | cytosol | 3.5.1.-, 3.5.1.78 | WP_034936929.1 | -
L Arginine pyruvate transaminase | L-Arginine + Pyruvate ⇌ L-Alanine + 2-Oxoarginine | cytosol | 2.6.1.84 | WP_034936997.1 | -
Oxoarginine decarboxylase | H+ + 2-Oxoarginine → CO2 + 4-Guanidinobutanal | cytosol | 4.1.1.75 | - | -
4 Guanidinobutanoate | H2O + Nicotinamide adenine dinucleotide + 4-Guanidinobutanal → 2 H+ + Nicotinamide adenine dinucleotide - reduced + 4 Guanidinobutanoate | cytosol | 1.2.1.54 | WP_034940281.1 | -
4-Guanidinobutanoate amidinohydrolase | H2O + 4 Guanidinobutanoate → 4-Aminobutanoate + Urea | cytosol | 3.5.3.7 | WP_034941446.1 | -
Arginine succinyltransferase | L-Arginine + Succinyl-CoA → Coenzyme A + H+ + N2-Succinyl-L-arginine | cytosol | 2.3.1.109 | WP_034940439.1 | -
Succinylarginine dihydrolase | 2 H+ + 2 H2O + N2-Succinyl-L-arginine → CO2 + 2 Ammonium + N2-Succinyl-L-ornithine | cytosol | 3.5.3.23 | WP_034940436.1 or WP_034940444.1 | -
Ornithine cyclodeaminase | Ornithine → Ammonium + L-Proline | cytosol | 4.3.1.12 | WP_052018716.1 | -
Ornithine Decarboxylase | H+ + Ornithine → CO2 + Putrescine | cytosol | 4.1.1.17 | WP_034940161.1 or WP_084276220.1 | -
Adenosylmethionine decarboxylase | S-Adenosyl-L-methionine + H+ → S-Adenosylmethioninamine + CO2 | cytosol | 4.1.1.50 | WP_034937207.1 | -
Aminopeptidase (pro-gly) | H2O + L-Prolinylglycine → Glycine + L-Proline | cytosol | - | WP_034933820.1 or pepA [WP_034936838_1] or WP_034938363.1 or WP_034941122.1 | -
Arginine decarboxylase | L-Arginine + H+ → Agmatine + CO2 | periplasm | 4.1.1.19 | WP_034940104.1 | -
Carbamoyl-phosphate synthase (glutamine-hydrolysing) | 2 ATP + L-Glutamine + H2O + Bicarbonate → 2 ADP + Carbamoyl phosphate + L-Glutamate + 2 H+ + Phosphate | cytosol | 6.3.5.5 | WP_034936424.1 or WP_071994997.1 or (WP_034936424.1 and WP_071994997.1) | -

Subsystem: Arginine and proline metabolism